# O-Antigen nucleotide sugar biosynthesis - Limosilactobacillus pontis
KEGG pathway lpon00541
Organism: Limosilactobacillus pontis (Prokaryotes > Bacteria > Bacilli > Limosilactobacillus)
Genes are placed on KEGG's reference pathway by orthology. The organism may not use every step.
Class: Metabolism > Glycan biosynthesis and metabolism

Reactions
dTDP-glucose => dTDP-4-oxo-6-deoxy-D-glucose. dTDP-glucose <=> dTDP-4-oxo-6-deoxy-D-glucose + H2O (R06513, EC 4.2.1.46). Catalysed by dTDP-glucose 4,6-dehydratase: rfbB (LP475_05080).
UDP-N-acetyl-alpha-D-glucosamine <=> UDP-N-acetyl-D-mannosamine (R00420, EC 5.1.3.14). Catalysed by UDP-N-acetylglucosamine 2-epimerase (non-hydrolysing): LP475_06405.
D-Glucose 1-phosphate <=> UDP-glucose. UTP + D-Glucose 1-phosphate <=> Diphosphate + UDP-glucose (R00289, EC 2.7.7.9). Catalysed by UTP--glucose-1-phosphate uridylyltransferase: galU (LP475_02050).
N-Acetyl-alpha-D-glucosamine 1-phosphate => UDP-N-acetyl-alpha-D-glucosamine. UTP + N-Acetyl-alpha-D-glucosamine 1-phosphate <=> Diphosphate + UDP-N-acetyl-alpha-D-glucosamine (R00416, EC 2.7.7.23). Catalysed by bifunctional UDP-N-acetylglucosamine pyrophosphorylase / glucosamine-1-phosphate N-acetyltransferase: glmU (LP475_01250).

Other genes on the map
galE (LP475_01905): UDP-glucose 4-epimerase GalE [K01784; EC 5.1.3.2]
LP475_05165: NAD-dependent epimerase/dehydratase family protein [K01784; EC 5.1.3.2]
glf (LP475_06335): UDP-galactopyranose mutase [K01854; EC 5.4.99.9]
